One subsystem of KBase model GCF_001185205.1, a genome-scale metabolic model of Devosia sp. H5989: 12 reactions and 5 genes.
The model file names no subsystems; reactions are grouped by the subsystem or pathway that their identifiers have in BiGG, VMH, KEGG or MetaCyc, so a group may be only a fragment of its pathway.

1. dimethyallyl diphosphate:NADP+ oxidoreductase, EC 1.17.1.2
   NADPH + H+ + 1-Hydroxy-2-methyl-2-butenyl 4-diphosphate → H2O + NADP + DMAPP  (cytosol)
   Genes: XM25_RS01655
   KEGG R07219

2. Dimethylallyl-diphosphate:isopentenyl-diphosphate, EC 2.5.1.1
   Isopentenyldiphosphate + DMAPP → PPi + H+ + Geranyldiphosphate  (cytosol)
   Genes: XM25_RS16845
   KEGG R01658

3. Geranyl-diphosphate:isopentenyl-diphosphate geranyltrans-transferase, EC 2.5.1.10
   Isopentenyldiphosphate + Geranyldiphosphate → PPi + H+ + Farnesyldiphosphate  (cytosol)
   Genes: XM25_RS16845
   KEGG R02003

4. Undecaprenyl diphosphate synthase, EC 2.5.1.31
   8 Isopentenyldiphosphate + Farnesyldiphosphate ⇌ 8 PPi + 8 H+ + Bactoprenyl diphosphate  (cytosol)
   Genes: XM25_RS05935

5. (2E,6E)-farnesyl-diphosphate:isopentenyl-diphosphate farnesyltranstransferase (adding 3 isopentenyl units), EC 2.5.1.83
   3 Isopentenyldiphosphate + Farnesyldiphosphate → 3 PPi + 3 H+ + all-trans-Hexaprenyl diphosphate  (cytosol)
   KEGG R09245

6. 1-hydroxy-2-methyl-2-(E)-butenyl 4-diphosphate reductase (dmpp), EC 1.17.1.2
   NADH + H+ + 1-Hydroxy-2-methyl-2-butenyl 4-diphosphate → H2O + NAD + DMAPP  (cytosol)
   Genes: XM25_RS01655
   KEGG R08210

7. isopentenyl-diphosphate:NAD+ oxidoreductase, EC 1.17.1.2
   NADH + H+ + 1-Hydroxy-2-methyl-2-butenyl 4-diphosphate → H2O + NAD + Isopentenyldiphosphate  (cytosol)
   Genes: XM25_RS01655
   KEGG R08209

8. isopentenyl-diphosphate:NAD(P)+ oxidoreductase, EC 1.17.1.2
   NADPH + H+ + 1-Hydroxy-2-methyl-2-butenyl 4-diphosphate → H2O + NADP + Isopentenyldiphosphate  (cytosol)
   Genes: XM25_RS01655
   KEGG R05884

9. 1-Deoxy-D-xylulose-5-phosphate isomeroreductase, EC 1.1.1.267
   NADPH + H+ + 1-deoxy-D-xylulose5-phosphate → NADP + 2-C-methyl-D-erythritol4-phosphate  (cytosol)
   KEGG R05688

10. CTP: 2-C-Methyl-D-erythritol 4-phosphate cytidylyltransferase, EC 2.7.7.60
   CTP + 2-C-methyl-D-erythritol4-phosphate ⇌ PPi + 4--cytidine5-diphospho-2-C-methyl-D-erythritol  (cytosol)
   Genes: XM25_RS06680
   KEGG R05633

11. ATP:4-(Cytidine 5'-diphospho)-2-C-methyl-D-erythritol 2-phosphotransferase, EC 2.7.1.148
   ATP + 4--cytidine5-diphospho-2-C-methyl-D-erythritol ⇌ ADP + H+ + 2-phospho-4--cytidine5-diphospho-2-C-methyl-D-erythritol  (cytosol)
   Genes: XM25_RS01555
   KEGG R05634

12. 2-Phospho-4-(cytidine 5'-diphospho)-2-C-methyl-D-erythritol CMP-lyase (cyclizing), EC 4.6.1.12
   2-phospho-4--cytidine5-diphospho-2-C-methyl-D-erythritol ⇌ CMP + 2-C-methyl-D-erythritol2-4-cyclodiphosphate  (cytosol)
   Genes: XM25_RS06680
   KEGG R05637

Subsystem: Terpenoid backbone biosynthesis